Glycogen biosynthesis in Megasphaera vaginalis (ex Srinivasan et al. 2021)

Class: Glycan biosynthesis. Proteins placed by automatic annotation (unreviewed entries).

Member: glucose-1-phosphate adenylyltransferase (EC 2.7.7.27). Genes: glgC (HMPREF1250_2093, U7UT99)
  alpha-D-glucose 1-phosphate + ATP + H(+) = ADP-alpha-D-glucose + diphosphate [RHEA:12120]
Member: starch synthase (EC 2.4.1.21). Genes: glgA (HMPREF1250_2089, U7UR84)
  [(1->4)-alpha-D-glucosyl](n) + ADP-alpha-D-glucose = [(1->4)-alpha-D-glucosyl](n+1) + ADP + H(+) [RHEA:18189]
Other members. Genes: glgB (HMPREF1250_2090, U7US90)
